Pathway: Selenocompound metabolism - Niabella soli
KEGG pathway nso00450
Organism: Niabella soli (Prokaryotes > Bacteria > Bacteroidota > Niabella)
The steps and any description are KEGG's general ones. This genome's genes are matched to them by orthology.
Class: Metabolism > Metabolism of other amino acids

Reactions:
* L-Selenocysteine => L-Alanine + Hydrogen selenide. L-Selenocysteine + Reduced acceptor <=> Hydrogen selenide + L-Alanine + Acceptor (R03599, EC 4.4.1.16). Catalysed by cysteine desulfurase / selenocysteine lyase: NIASO_07220, NIASO_15320.
* Hydrogen selenide => Selenophosphoric acid. ATP + Hydrogen selenide + H2O <=> AMP + Selenophosphoric acid + Orthophosphate (R03595, EC 2.7.9.3). Catalysed by selenide, water dikinase: NIASO_04435.
* Selenate => Adenylyl selenate. ATP + Selenate <=> Diphosphate + Adenylyl selenate (R04929, EC 2.7.7.4). Catalysed by sulfate adenylyltransferase subunit 1: NIASO_18150; sulfate adenylyltransferase subunit 2: NIASO_18155.
* Se-Methyl-L-selenocysteine => Methaneselenol. Se-Methyl-L-selenocysteine + H2O <=> Pyruvate + Ammonia + Methaneselenol (R09366, EC 4.4.1.1). Catalysed by cystathionine gamma-lyase: NIASO_17005.
* Selenohomocysteine => L-Selenomethionine. Selenohomocysteine + 5-Methyltetrahydropteroyltri-L-glutamate <=> L-Selenomethionine + Tetrahydropteroyltri-L-glutamate (R09365, EC 2.1.1.13, 2.1.1.14). Catalysed by 5-methyltetrahydrofolate--homocysteine methyltransferase: NIASO_12735, NIASO_12745; 5-methyltetrahydropteroyltriglutamate--homocysteine methyltransferase: NIASO_16175.
* L-Selenomethionine => Methaneselenol. L-Selenomethionine + H2O <=> Methaneselenol + Ammonia + 2-Oxobutanoate (R04770, EC 4.4.1.1, 4.4.1.11). Catalysed by cystathionine gamma-lyase: NIASO_17005; methionine-gamma-lyase: NIASO_16055.
* L-Selenomethionine => Selenomethionyl-tRNA(Met). ATP + L-Selenomethionine + tRNA(Met) <=> AMP + Diphosphate + Selenomethionyl-tRNA(Met) (R04773, EC 6.1.1.10). Catalysed by methionyl-tRNA synthetase: NIASO_19510.
* Selenite => Hydrogen selenide. Hydrogen selenide + 3 NADP+ + 3 H2O <=> Selenite + 3 NADPH + 5 H+ (R03596, EC 1.8.1.9). Catalysed by thioredoxin reductase (NADPH): NIASO_05540.
* Methylselenic acid => Methaneselenol. 2 NADPH + 2 H+ + Methylselenic acid <=> 2 NADP+ + 2 H2O + Methaneselenol (R09372, EC 1.8.1.9). Catalysed by thioredoxin reductase (NADPH): NIASO_05540.
